L-proline degradation into L-glutamate in Bos mutus

Class: Amino-acid degradation. Proteins placed by automatic annotation (unreviewed entries).

Sub-pathway: L-glutamate from L-proline
Step 2 of 2: L-glutamate gamma-semialdehyde dehydrogenase (EC 1.2.1.88). Genes: E5288_WYG016926 (A0A6B0S0K4)
  L-glutamate 5-semialdehyde + NAD(+) + H2O = L-glutamate + NADH + 2 H(+) [RHEA:30235]
